7-cyano-7-deazaguanine biosynthesis in Rhizorhabdus histidinilytica

Class: Purine metabolism. Proteins placed by automatic annotation (unreviewed entries).

Member: 7-carboxy-7-deazaguanine synthase (EC 4.3.99.3). Genes: queE (SAMN06295920_103556, A0A1T5C345)
  6-carboxy-5,6,7,8-tetrahydropterin + H(+) = 7-carboxy-7-carbaguanine + NH4(+) [RHEA:27974]
Member: 7-cyano-7-deazaguanine synthase (EC 6.3.4.20). Genes: queC (SAMN06295920_103557, A0A1T5C4B8)
  7-carboxy-7-carbaguanine + NH4(+) + 2 ATP = 7-cyano-7-carbaguanine + 2 AMP + 2 diphosphate + 2 H(+) [RHEA:27982]
